Pantothenate/CoA biosynthesis in Pseudoduganella albidiflava DSM 17472

Genome GCF_004322755.1 (Betaproteobacteria); 7 of 13 orthologous groups present.

- PanB, Ketopantoate hydroxymethyltransferase (COG0413; EC 2.1.2.11): EYF70_RS00900 (WP_131143714.1, 295 aa)
  (6R)-5,10-methylene-5,6,7,8-tetrahydrofolate + 3-methyl-2-oxobutanoate + H2O = 2-dehydropantoate + (6S)-5,6,7,8-tetrahydrofolate
- PanE, Ketopantoate reductase (COG1893; EC 1.1.1.169): EYF70_RS26025 (WP_131149355.1, 338 aa)
  (R)-pantoate + NADP(+) = 2-dehydropantoate + NADPH + H(+)
- GadA, Aspartate 1-decarboxylase (COG0076; EC 4.1.1.11): EYF70_RS08685 (WP_229420763.1, 491 aa)
  L-aspartate + H(+) = beta-alanine + CO2
- PanC, Pantothenate synthetase (pantoate--beta-alanine ligase, AMP-forming) (COG0414; EC 6.3.2.1): EYF70_RS07310 (WP_131144821.1, 279 aa)
  (R)-pantoate + beta-alanine + ATP = (R)-pantothenate + AMP + diphosphate + H(+)
- CoaBC, Phosphopantothenoylcysteine synthetase (COG0452; EC 4.1.1.36;EC 6.3.2.5): EYF70_RS04205 (WP_131144282.1, 409 aa)
  N-[(R)-4-phosphopantothenoyl]-L-cysteine + H(+) = (R)-4'-phosphopantetheine + CO2; (R)-4'-phosphopantothenate + L-cysteine + CTP = N-[(R)-4-phosphopantothenoyl]-L-cysteine + CMP + diphosphate + H(+)
- CoaD, Phosphopantetheine adenylyltransferase (COG0669; EC 2.7.7.3): EYF70_RS04940 (WP_131144412.1, 373 aa), EYF70_RS28755 (WP_130186883.1, 163 aa)
  (R)-4'-phosphopantetheine + ATP + H(+) = 3'-dephospho-CoA + diphosphate
- CoaE, Dephospho-CoA kinase (COG0237; EC 2.7.1.24): EYF70_RS23595 (WP_131147571.1, 219 aa)
  3'-dephospho-CoA + ATP = ADP + CoA + H(+)
Not found in this genome: PanD (COG0853), aPPS (COG1701), CoaA (COG1072), PanK (COG5146), PoK (COG1829), CAB4 (COG1019)
